Base excision repair - Streptomyces genisteinicus
KEGG pathway sgj03410
Organism: Streptomyces genisteinicus (Prokaryotes > Bacteria > Actinomycetota > Streptomyces)
Genes are placed on KEGG's reference pathway by orthology. The organism may not use every step.
Class: Genetic Information Processing > Replication and repair

[Genes]
mutM (IAG43_23075): bifunctional DNA-formamidopyrimidine glycosylase/DNA-(apurinic or apyrimidinic site) lyase [K10563; EC 3.2.2.23, 4.2.99.18]
IAG43_29795: Fpg/Nei family DNA glycosylase [K10563; EC 3.2.2.23, 4.2.99.18]
IAG43_23760: Fpg/Nei family DNA glycosylase [K05522; EC 3.2.2.-, 4.2.99.18]
IAG43_10425: Fpg/Nei family DNA glycosylase [K05522; EC 3.2.2.-, 4.2.99.18]
nth (IAG43_16935): endonuclease III [K10773; EC 3.2.2.-, 4.2.99.18]
IAG43_27215: DNA-3-methyladenine glycosylase 2 family protein [K13529; EC 3.2.2.21]
IAG43_28865: helix-turn-helix domain-containing protein [K13529; EC 3.2.2.21]
IAG43_20990: DNA-3-methyladenine glycosylase I [K01246; EC 3.2.2.20]
mug (IAG43_03865): G/U mismatch-specific DNA glycosylase [K03649; EC 3.2.2.28]
IAG43_02815: uracil-DNA glycosylase [K21929; EC 3.2.2.27]
IAG43_03350: uracil-DNA glycosylase [K03648; EC 3.2.2.27]
ung (IAG43_04095): uracil-DNA glycosylase [K03648; EC 3.2.2.27]
IAG43_17740: A/G-specific adenine glycosylase [K03575; EC 3.2.2.31]
IAG43_06475: DNA-3-methyladenine glycosylase [K03652; EC 3.2.2.21]
xth (IAG43_12955): exodeoxyribonuclease III [K01142; EC 3.1.11.2]
xth (IAG43_26970): exodeoxyribonuclease III [K01142; EC 3.1.11.2]
IAG43_07950: deoxyribonuclease IV [K01151; EC 3.1.21.2]
polA (IAG43_07355): DNA polymerase I [K02335; EC 2.7.7.7]
ligA (IAG43_22640): NAD-dependent DNA ligase LigA [K01972; EC 6.5.1.2]
ligA (IAG43_02190): NAD-dependent DNA ligase LigA [K01972; EC 6.5.1.2]
